Organism: Medicago truncatula
Source: MapMan bin assignment (PLAZA 5.0)

Genes assigned to this bin (1):
- Medtr2g078650

MapMan bin: Vesicle trafficking > post-Golgi trafficking > vesicle tethering > RAB-GTPase membrane association > RAB-GDI displacement factor (GDF) activities > H-class Rab-GDF protein
Identifier: 22.3.4.4.3.3
Parent bin: Vesicle trafficking > post-Golgi trafficking > vesicle tethering > RAB-GTPase membrane association > RAB-GDI displacement factor (GDF) activities
